Gluconeogenesis in Oryctolagus cuniculus

Class: Carbohydrate biosynthesis. Proteins placed by automatic annotation (unreviewed entries).

Member: phosphoenolpyruvate carboxykinase (GTP) (EC 4.1.1.32). Genes: PCK2 (G1SIF2)
  oxaloacetate + GTP = phosphoenolpyruvate + GDP + CO2 [RHEA:10388]
Member: phosphoenolpyruvate carboxykinase (GTP) (EC 4.1.1.32). Genes: ENSOCUG00000017905.4 (G1TEQ1)
  oxaloacetate + GTP = phosphoenolpyruvate + GDP + CO2 [RHEA:10388]
  L-seryl-[protein] + GTP = O-phospho-L-seryl-[protein] + GDP + H(+) [RHEA:64020]
Member: fructose-bisphosphatase (EC 3.1.3.11). Genes: FBP2 (G1SZL4)
  beta-D-fructose 1,6-bisphosphate + H2O = beta-D-fructose 6-phosphate + phosphate [RHEA:11064]
Member: glucose-6-phosphatase (EC 3.1.3.9). Genes: G6PC2 (G1SFA2), G6PC1 (G1TAP9)
  D-glucose 6-phosphate + H2O = D-glucose + phosphate [RHEA:16689]
Other members. Genes: PCK2 (A0A5F9DJY1)
